Multi-process regulation > phosphatidylinositol and inositol phosphate system > biosynthesis > inositol phosphate kinase activities
Medicago truncatula, MapMan bin assignment (PLAZA 5.0)

Identifier: 27.5.1.5
Parent bin: Multi-process regulation > phosphatidylinositol and inositol phosphate system > biosynthesis
Child terms with annotated genes: Multi-process regulation > phosphatidylinositol and inositol phosphate system > biosynthesis > inositol phosphate kinase activities > inositol pentakisphosphate kinase (IPK1) (2); Multi-process regulation > phosphatidylinositol and inositol phosphate system > biosynthesis > inositol phosphate kinase activities > inositol polyphosphate multikinase (IPK2) (2); Multi-process regulation > phosphatidylinositol and inositol phosphate system > biosynthesis > inositol phosphate kinase activities > inositol polyphosphate kinase (ITPK) (4); Multi-process regulation > phosphatidylinositol and inositol phosphate system > biosynthesis > inositol phosphate kinase activities > inositol trisphosphate kinase (ITPK4) (1); Multi-process regulation > phosphatidylinositol and inositol phosphate system > biosynthesis > inositol phosphate kinase activities > bifunctional inositol pyrophosphate kinase and phosphatase (VIP) (2)

Multi-process regulation > phosphatidylinositol and inositol phosphate system > biosynthesis > inositol phosphate kinase activities > inositol pentakisphosphate kinase (IPK1) (2):
Medtr3g112130, Medtr1g022475

Multi-process regulation > phosphatidylinositol and inositol phosphate system > biosynthesis > inositol phosphate kinase activities > inositol polyphosphate multikinase (IPK2) (2):
- Medtr8g032240
- Medtr8g039530

Multi-process regulation > phosphatidylinositol and inositol phosphate system > biosynthesis > inositol phosphate kinase activities > inositol polyphosphate kinase (ITPK) (4):
- Medtr5g005370
- Medtr4g105690
- Medtr1g105930
- Medtr8g066720

Multi-process regulation > phosphatidylinositol and inositol phosphate system > biosynthesis > inositol phosphate kinase activities > inositol trisphosphate kinase (ITPK4) (1):
Medtr3g067725

Multi-process regulation > phosphatidylinositol and inositol phosphate system > biosynthesis > inositol phosphate kinase activities > bifunctional inositol pyrophosphate kinase and phosphatase (VIP) (2):
Medtr6g011290, Medtr7g009060
